A KEGG organism pathway
Organism: Cohnella cholangitidis (Prokaryotes > Bacteria > Bacilli > Cohnella)
Projected from a reference pathway through KEGG orthologs, so not all of it need apply to this organism.
Only part of this genome's gene assignments is listed here.

Reactions:
- 2-Oxo-3-hydroxy-4-phosphobutanoate <=> O-Phospho-4-hydroxy-L-threonine. O-Phospho-4-hydroxy-L-threonine + 2-Oxoglutarate <=> 2-Oxo-3-hydroxy-4-phosphobutanoate + L-Glutamate (R05085, EC 2.6.1.52). Catalysed by phosphoserine aminotransferase: serC (FPL14_21795).
- D-Ribose 5-phosphate + D-Glyceraldehyde 3-phosphate + L-Glutamine => Pyridoxal phosphate. D-Ribose 5-phosphate + D-Glyceraldehyde 3-phosphate + L-Glutamine <=> Pyridoxal phosphate + L-Glutamate + 3 H2O + Orthophosphate (R10089, EC 4.3.3.6). Catalysed by pyridoxal 5'-phosphate synthase pdxS subunit: pdxS (FPL14_14590); pyridoxal 5'-phosphate synthase pdxT subunit: pdxT (FPL14_14595).

Name of this pathway: Vitamin B6 metabolism - Cohnella cholangitidis
KEGG pathway cchl00750
Class: Metabolism > Metabolism of cofactors and vitamins

Modules complete in this genome:
- Pyridoxal phosphate biosynthesis, R5P + glyceraldehyde-3P + glutamine => pyridoxal-P (M00916)
